Organism: Croceimicrobium hydrocarbonivorans A20-9, genome GCF_014524565.1 (Bacteroidota); 4 of 4 orthologous groups of one pathway present.

- SerA, Phosphoglycerate dehydrogenase (COG0111; EC 1.1.1.95): H4K34_RS00855 (WP_210758947.1, 312 aa), H4K34_RS04155 (WP_210759573.1, 320 aa)
- SerC, Phosphoserine aminotransferase (COG1932; EC 2.6.1.52): H4K34_RS04160 (WP_210759574.1, 355 aa)
- SerB, Phosphoserine phosphatase (COG0560; EC 3.1.3.3): H4K34_RS10200 (WP_210757319.1, 209 aa)
- GlyA, Glycine/serine hydroxymethyltransferase (COG0112; EC 2.1.2.1): H4K34_RS00030 (WP_210758789.1, 424 aa)

Pathway or system: Serine biosynthesis.
